Organism: Oryza sativa Japonica Group
Source: MapMan bin assignment (MapMan store resource 541)

Genes assigned to this bin (3):
- LOC4337820 (cullin-1-like)
- LOC4325736 (cullin-1)
- LOC4325735 (cullin-1-like)

MapMan bin: Protein homeostasis > ubiquitin-proteasome system > ubiquitin-fold protein conjugation > Cullin-based ubiquitylation complexes > SKP1-CUL1-FBX (SCF) E3 ubiquitin ligase complexes > scaffold component CUL1/CUL2
Identifier: 19.2.2.8.1.1
Parent bin: Protein homeostasis > ubiquitin-proteasome system > ubiquitin-fold protein conjugation > Cullin-based ubiquitylation complexes > SKP1-CUL1-FBX (SCF) E3 ubiquitin ligase complexes
